Organism: Salvia bowleyana
Source: MapMan bin assignment (PLAZA 5.0)

Purines (52):
SalBow6G0078, SalBow2G1644, SalBow2G2558, SalBow2G1082, SalBow7G3619, SalBow3G3567, SalBow8G2165, SalBow5G0286, SalBow8G3481, SalBow6G2365, SalBow1G3064, SalBow6G6042, SalBow7G0514, SalBow2G1515, SalBow8G4723, SalBow8G2098, SalBow7G1399, SalBow8G0718, SalBow5G0359, SalBow1G1605, SalBow1G7431, SalBow7G4590, SalBow4G1817, SalBow6G5425, SalBow3G1532,
SalBow1G1977, SalBow3G0238, SalBow8G1417, SalBow7G0341, SalBow1G4844, SalBow6G3542, SalBow8G3872, SalBow6G5500, SalBow5G2671, SalBow1G1358, SalBow3G3262, SalBow3G1895, SalBow1G7114, SalBow8G2877, SalBow7G2615, SalBow2G2017, SalBow6G0326, SalBow3G1480, SalBow3G2586, SalBow7G2513, SalBow6G6306, SalBow8G4404, SalBow2G0952, SalBow4G0743, SalBow6G1015,
SalBow6G1552, SalBow1G2706

Pyrimidines (26):
SalBow1G0724, SalBow1G1167, SalBow1G5172, SalBow1G7481, SalBow3G0191, SalBow4G0340, SalBow4G1967, SalBow4G2777, SalBow4G2788, SalBow4G2799, SalBow5G0327, SalBow5G1947, SalBow5G2472, SalBow5G3655, SalBow5G3827, SalBow5G4447, SalBow5G4847, SalBow5G5328, SalBow6G0112, SalBow6G0501, SalBow6G1754, SalBow6G4004, SalBow6G4675, SalBow6G4888, SalBow7G1851,
SalBow8G0315

Deoxynucleotides (22):
SalBow2G3598, SalBow7G4466, SalBow6G4201, SalBow5G4020, SalBow7G4746, SalBow7G4136, SalBow1G2130, SalBow5G1049, SalBow5G4253, SalBow8G2750, SalBow5G2611, SalBow5G3649, SalBow6G1154, SalBow5G0224, SalBow8G4907, SalBow5G1428, SalBow6G4357, SalBow8G2356, SalBow6G4536, SalBow6G5395, SalBow1G3781, SalBow8G4623

MapMan bin: Nucleotide metabolism
Identifier: 6
Child terms with annotated genes: Nucleotide metabolism > purines (52); Nucleotide metabolism > pyrimidines (26); Nucleotide metabolism > deoxynucleotides (22)
